Fatty acid biosynthesis in Algisphaera agarilytica

Class: Lipid metabolism. Proteins placed by automatic annotation (unreviewed entries).

Member: beta-ketoacyl-[acyl-carrier-protein] synthase III (EC 2.3.1.180). Genes: fabH (HNQ40_000373, A0A7X0LJ81)
  malonyl-[ACP] + acetyl-CoA + H(+) = 3-oxobutanoyl-[ACP] + CO2 + CoA [RHEA:12080]
Member: 3-oxoacyl-[acyl-carrier-protein] reductase (EC 1.1.1.100). Genes: HNQ40_000375 (A0A7X0H3K4)
  a (3R)-hydroxyacyl-[ACP] + NADP(+) = a 3-oxoacyl-[ACP] + NADPH + H(+) [RHEA:17397]
Member: beta-ketoacyl-[acyl-carrier-protein] synthase I (EC 2.3.1.41); beta-ketoacyl-[acyl-carrier-protein] synthase II (EC 2.3.1.179). Genes: HNQ40_000377 (A0A7X0H5M7)
  a fatty acyl-[ACP] + malonyl-[ACP] + H(+) = a 3-oxoacyl-[ACP] + holo-[ACP] + CO2 [RHEA:22836]
  (9Z)-hexadecenoyl-[ACP] + malonyl-[ACP] + H(+) = 3-oxo-(11Z)-octadecenoyl-[ACP] + holo-[ACP] + CO2 [RHEA:55040]
Other members. Genes: acpP (HNQ40_000376, A0A7X0H3I5), HNQ40_002899 (A0A7X0H890), acpP (HNQ40_000597, A0A7X0LJN5)
